Pathway: Base excision repair - Agrilutibacter terrestris
KEGG pathway lsx03410
Organism: Agrilutibacter terrestris (Prokaryotes > Bacteria > other Gammaproteobacteria > Agrilutibacter)
The steps and any description are KEGG's general ones. This genome's genes are matched to them by orthology.
Class: Genetic Information Processing > Replication and repair

Genes:
- nth (H8B22_12455): endonuclease III [K10773; EC 3.2.2.-, 4.2.99.18]
- ung (H8B22_08690): uracil-DNA glycosylase [K03648; EC 3.2.2.27]
- mutY (H8B22_11660): A/G-specific adenine glycosylase [K03575; EC 3.2.2.31]
- mutM (H8B22_07965): bifunctional DNA-formamidopyrimidine glycosylase/DNA-(apurinic or apyrimidinic site) lyase [K10563; EC 3.2.2.23, 4.2.99.18]
- H8B22_11390: DNA-3-methyladenine glycosylase 2 family protein [K01247; EC 3.2.2.21]
- H8B22_10780: DNA-3-methyladenine glycosylase 2 family protein [K13529; EC 3.2.2.21]
- H8B22_02900: DNA-3-methyladenine glycosylase I [K01246; EC 3.2.2.20]
- xth (H8B22_08220): exodeoxyribonuclease III [K01142; EC 3.1.11.2]
- xth (H8B22_06490): exodeoxyribonuclease III [K01142; EC 3.1.11.2]
- polA (H8B22_08485): DNA polymerase I [K02335; EC 2.7.7.7]
- recJ (H8B22_00285): single-stranded-DNA-specific exonuclease RecJ [K07462; EC 3.1.-.-]
- ligA (H8B22_00930): NAD-dependent DNA ligase LigA [K01972; EC 6.5.1.2]
